# Streptomycin biosynthesis - Myroides sp. A21
KEGG pathway myr00521
Organism: Myroides sp. A21 (Prokaryotes > Bacteria > Bacteroidota > Myroides)
Genes are placed on KEGG's reference pathway by orthology. The organism may not use every step.
Class: Metabolism > Biosynthesis of other secondary metabolites

[dTDP-L-Rha biosynthesis, Glc-1P => dTDP-L-Rha (module M00793, complete in this genome)]
1. D-Glucose 1-phosphate => dTDP-glucose. dTTP + D-Glucose 1-phosphate <=> Diphosphate + dTDP-glucose (R02328, EC 2.7.7.24). Catalysed by glucose-1-phosphate thymidylyltransferase: MYRA21_1073, MYRA21_3374.
2. dTDP-glucose => dTDP-4-oxo-6-deoxy-D-glucose. dTDP-glucose <=> dTDP-4-oxo-6-deoxy-D-glucose + H2O (R06513, EC 4.2.1.46). Catalysed by dTDP-glucose 4,6-dehydratase: MYRA21_1111, rfbB (MYRA21_3375).
3. dTDP-4-oxo-6-deoxy-D-glucose <=> dTDP-4-dehydro-beta-L-rhamnose (R06514, EC 5.1.3.13). Catalysed by dTDP-4-dehydrorhamnose 3,5-epimerase: rfbC (MYRA21_1120).
4. dTDP-4-dehydro-beta-L-rhamnose => dTDP-L-rhamnose. dTDP-L-rhamnose + NADP+ <=> dTDP-4-dehydro-beta-L-rhamnose + NADPH + H+ (R02777, EC 1.1.1.133). Catalysed by dTDP-4-dehydrorhamnose reductase: rmlD (MYRA21_1119).

[Further reactions]
- D-Glucose 1-phosphate <=> D-Glucose 6-phosphate (R08639, EC 5.4.2.2). Catalysed by phosphoglucomutase: MYRA21_0246.

[Modules complete in this genome]
- dTDP-L-Rha biosynthesis, Glc-1P => dTDP-L-Rha (M00793)
